Malonyl-CoA biosynthesis in Gillisia hiemivivida

Class: Lipid metabolism. Proteins placed by automatic annotation (unreviewed entries).

Sub-pathway: malonyl-CoA from acetyl-CoA
Step 1 of 1: biotin carboxylase (EC 6.3.4.14). Genes: accC (ES724_00080, A0A5C6ZX03)
  N(6)-biotinyl-L-lysyl-[protein] + hydrogencarbonate + ATP = N(6)-carboxybiotinyl-L-lysyl-[protein] + ADP + phosphate + H(+) [RHEA:13501]
Step 1 of 1: acetyl-CoA carboxytransferase (EC 2.1.3.15). Genes: accA (ES724_15900, A0A5C6ZP16), accD (ES724_13175, A0A5C6ZPI5)
  N(6)-carboxybiotinyl-L-lysyl-[protein] + acetyl-CoA = N(6)-biotinyl-L-lysyl-[protein] + malonyl-CoA [RHEA:54728]

Not placed at a step:
Other members. Genes: accC (ES724_03970, A0A5C6ZX50)
